Organism: Parabacteroides distasonis ATCC 8503, genome GCF_000012845.1 (Bacteroidota); 7 of 10 orthologous groups of one pathway present.

- AcoB, Pyruvate/2-oxoglutarate/acetoin dehydrogenase complex, dehydrogenase (E1) component, beta subunit (COG0022; EC 1.2.4.1): BDI_RS03405 (WP_005862955.1, 677 aa)
- AceF, Pyruvate/2-oxoglutarate dehydrogenase complex, dihydrolipoamide acyltransferase (E2) component (COG0508; EC 2.3.1.12): BDI_RS03410 (WP_011966122.1, 444 aa)
- PorA, Pyruvate:ferredoxin oxidoreductase or related 2-oxoacid:ferredoxin oxidoreductase, alpha subunit (COG0674; EC 1.2.7.1): BDI_RS06950 (WP_005856322.1, 359 aa), BDI_RS14025 (WP_005860728.1, 617 aa)
- PorB, Pyruvate:ferredoxin oxidoreductase or related 2-oxoacid:ferredoxin oxidoreductase, beta subunit (COG1013; EC 1.2.7.1): BDI_RS06955 (WP_005856318.1, 254 aa), BDI_RS14020 (WP_005860730.1, 338 aa)
- PorG, Pyruvate:ferredoxin oxidoreductase or related 2-oxoacid:ferredoxin oxidoreductase, gamma subunit (COG1014; EC 1.2.7.1): BDI_RS06960 (WP_005856316.1, 180 aa), BDI_RS09005 (WP_005865060.1, 193 aa), BDI_RS14025 (WP_005860728.1, 617 aa)
- AcoA, TPP-dependent pyruvate or acetoin dehydrogenase subunit alpha (COG1071; EC 1.2.4.1): BDI_RS03405 (WP_005862955.1, 677 aa)
- PflD, Pyruvate-formate lyase (COG1882; EC 2.3.1.54): BDI_RS03885 (WP_005857448.1, 810 aa), BDI_RS09330 (WP_011966617.1, 759 aa), BDI_RS16940 (WP_011967300.1, 746 aa)
Not found in this genome: PorD (COG1144), AceE (COG2609), PDC1 (COG3961)

Pathway or system: Pyruvate oxidation.
